One subsystem of 1816691.3 (emmamglass/ProbioticsAndWomensHealth), a genome-scale metabolic model of Cohnella massiliensis: 11 reactions and 21 genes.
The model file names no subsystems; reactions are grouped by the subsystem or pathway that their identifiers have in BiGG, VMH, KEGG or MetaCyc, so a group may be only a fragment of its pathway.
The model names genes by KEGG entries, such as mrb:Mrub_2941. These are probably homologs, not this organism's own genes.

- 5-Amino-6--5-phosphoribitylaminouracil + H2O => Phosphate + 4--1-D-Ribitylamino-5-aminouracil in the cytosol. 5-amino-6-(5-phosphoribitylamino)uracil phosphatase (EC 3.1.3.-, 3.1.3.104), encoded by mrb:Mrub_2941 or pchi:PC41400_25605 or pap:PSPA7_6024 or nhl:Nhal_1876 or cohn:KCTCHS21_45190 or vrm:44547418_00578 or baco:OXB_1790 or taq:TO73_2279 or pste:PSTEL_22410.
- 4--1-D-Ribitylamino-5-aminouracil + 3-4-dihydroxy-2-butanone4-phosphate => 6-7-Dimethyl-8--1-D-ribityllumazine + 2 H2O + Phosphate + H+ in the cytosol. 5-amino-6-(D-ribitylamino)uracil butanedionetransferase (EC 2.5.1.78), encoded by pbj:VN24_25005.
- H+ + 2 6-7-Dimethyl-8--1-D-ribityllumazine => Riboflavin + 4--1-D-Ribitylamino-5-aminouracil in the cytosol. 6,7-Dimethyl-8-(1-D-ribityl)lumazine:6,7-dimethyl-8-(1-D-ribityl) (EC 2.5.1.9), encoded by coh:EAV92_09465.
- Riboflavin + ATP <=> ADP + FMN in the cytosol. ATP:riboflavin 5'-phosphotransferase (EC 2.7.1.26), encoded by cohn:KCTCHS21_37870 or fsa:C5Q98_01020 or sbr:SY1_23010 or clo:HMPREF0868_0253.
- ATP + FMN => PPi + FAD in the cytosol. ATP:FMN adenylyltransferase (EC 2.7.7.2), encoded by cohn:KCTCHS21_37870 or fsa:C5Q98_01020 or sbr:SY1_23010 or clo:HMPREF0868_0253.
- H2O + FMN => Phosphate + H+ + Riboflavin in the cytosol. Fmn Hydrolase (EC 3.1.3.-, 3.1.3.102, 3.1.3.2), encoded by mrb:Mrub_2941 or pap:PSPA7_6024 or nhl:Nhal_1876 or taq:TO73_2279.
- D-Ribulose5-phosphate => Formate + H+ + 3-4-dihydroxy-2-butanone4-phosphate in the cytosol. 3,4-Dihydroxy-2-butanone 4-phosphate synthase (EC 4.1.99.12), encoded by coh:EAV92_09460.
- 3 H2O + GTP => 2,5-Diamino-6-(5'-phosphoribosylamino)-4-pyrimidineone + PPi + Formate + 3 H+ in the cytosol. GTP 7,8-8,9-dihydrolase (diphosphate-forming) (EC 3.5.4.25), encoded by coh:EAV92_09460 or llk:LLKF_0099 or arn:CGK93_10245 or bacq:DOE78_14125.
- H2O + H+ + 2,5-Diamino-6-(5'-phosphoribosylamino)-4-pyrimidineone => 5-Amino-6--5-phosphoribosylaminouracil + NH3 in the cytosol. 2,5-Diamino-6-hydroxy-4-(5-phosphoribosylamino)-pyrimidine 2-aminohydrolase (EC 3.5.4.26), encoded by coh:EAV92_09470.
- NADP + 5-Amino-6--5-phosphoribitylaminouracil <=> NADPH + H+ + 5-Amino-6--5-phosphoribosylaminouracil in the cytosol. 5-Amino-6-(5-Phosphoribitylamino)Uracil:Nadp+ 1'-Oxidoreductase (EC 1.1.1.193), encoded by coh:EAV92_09470.
- O2 + 2 Quinol => 2 Chinone + 2 H2O in the cytosol. Hydroquinone:oxygen oxidoreductase (EC 1.14.18.1), encoded by mdx:BTO20_18015.

Subsystem: Riboflavin metabolism